Organism: Cellulomonas shaoxiangyii. Proteins placed by automatic annotation (unreviewed entries).

Sub-pathway: L-leucine from 3-methyl-2-oxobutanoate
Step 1 of 4: 2-isopropylmalate synthase (EC 2.3.3.13). Genes: leuA (E5225_06515, A0A4P7SIB7)
  3-methyl-2-oxobutanoate + acetyl-CoA + H2O = (2S)-2-isopropylmalate + CoA + H(+) [RHEA:21524]
Step 2 of 4: 3-isopropylmalate dehydratase (EC 4.2.1.33). Genes: leuD (E5225_06045, A0A4P7SG79), leuC (E5225_06040, A0A4P7SHW5)
  (2R,3S)-3-isopropylmalate = (2S)-2-isopropylmalate [RHEA:32287]
Step 3 of 4: 3-isopropylmalate dehydrogenase (EC 1.1.1.85). Genes: leuB (E5225_12195, A0A4P7SIZ1)
  (2R,3S)-3-isopropylmalate + NAD(+) = 4-methyl-2-oxopentanoate + CO2 + NADH [RHEA:32271]
Step 4 of 4: branched-chain-amino-acid transaminase (EC 2.6.1.42). Genes: E5225_12190 (A0A4P7SKE1)
  L-leucine + 2-oxoglutarate = 4-methyl-2-oxopentanoate + L-glutamate [RHEA:18321]
  L-valine + 2-oxoglutarate = 3-methyl-2-oxobutanoate + L-glutamate [RHEA:24813]
  L-isoleucine + 2-oxoglutarate = (S)-3-methyl-2-oxopentanoate + L-glutamate [RHEA:24801]

Pathway: L-leucine biosynthesis (amino-acid biosynthesis) in Cellulomonas shaoxiangyii.
